AMP biosynthesis via de novo pathway in Zoogloea oleivorans

Class: Purine metabolism. Proteins placed by automatic annotation (unreviewed entries).

Sub-pathway: AMP from IMP
Step 1 of 2: adenylosuccinate synthase (EC 6.3.4.4). Genes: purA (ETQ85_09700, A0A6C2CZP3)
  IMP + L-aspartate + GTP = N(6)-(1,2-dicarboxyethyl)-AMP + GDP + phosphate + 2 H(+) [RHEA:15753]
Step 2 of 2: adenylosuccinate lyase (EC 4.3.2.2). Genes: ETQ85_25685 (A0A6C2C5A4)
  N(6)-(1,2-dicarboxyethyl)-AMP = fumarate + AMP [RHEA:16853]
  (2S)-2-[5-amino-1-(5-phospho-beta-D-ribosyl)imidazole-4-carboxamido]succinate = 5-amino-1-(5-phospho-beta-D-ribosyl)imidazole-4-carboxamide + fumarate [RHEA:23920]
